AMP biosynthesis via de novo pathway in Epilithonimonas hungarica

Class: Purine metabolism. Proteins placed by automatic annotation (unreviewed entries).

Sub-pathway: AMP from IMP
Step 1 of 2: adenylosuccinate synthase (EC 6.3.4.4). Genes: purA (SAMN05421825_0667, A0A1G7H2T2)
  IMP + L-aspartate + GTP = N(6)-(1,2-dicarboxyethyl)-AMP + GDP + phosphate + 2 H(+) [RHEA:15753]
Step 2 of 2: adenylosuccinate lyase (EC 4.3.2.2). Genes: SAMN05421825_3393 (A0A1G7UCD7)
  (2S)-2-[5-amino-1-(5-phospho-beta-D-ribosyl)imidazole-4-carboxamido]succinate = 5-amino-1-(5-phospho-beta-D-ribosyl)imidazole-4-carboxamide + fumarate [RHEA:23920]
  N(6)-(1,2-dicarboxyethyl)-AMP = fumarate + AMP [RHEA:16853]
